Organism: Mycobacterium kyorinense. Proteins placed by automatic annotation (unreviewed entries).

Sub-pathway: L-glutamate from L-proline
Step 1 of 2: proline dehydrogenase (EC 1.5.5.2). Genes: AWC14_12465 (A0A1X1XJW2)
  L-proline + a quinone = (S)-1-pyrroline-5-carboxylate + a quinol + H(+) [RHEA:23784]
Step 2 of 2: L-glutamate gamma-semialdehyde dehydrogenase (EC 1.2.1.88). Genes: AWC14_12460 (A0A1X1XJL3)
  L-glutamate 5-semialdehyde + NAD(+) + H2O = L-glutamate + NADH + 2 H(+) [RHEA:30235]

Pathway: L-proline degradation into L-glutamate (amino-acid degradation) in Mycobacterium kyorinense.
